One subsystem of AGORA2 Lactobacillus gasseri JV V03, a genome-scale metabolic model of Lactobacillus gasseri JV V03, version 2.01: 6 reactions.
Reactions are grouped by the subsystem they have in other AGORA2 strains.

1. Ferrochelatase, Cytosol
   Fe2+ + Protoporphyrin => 2 H+ + Protoheme  (cytoplasm)
   MetaNetX MNXR70157

2. glutamate-1-semialdehyde aminotransferase, EC 5.4.3.8
   L-Glutamate 1-semialdehyde <=> 5-Amino-4-oxopentanoate  (cytoplasm)
   MetaNetX MNXR2422

3. Porphobilinogen Synthase, EC 4.2.1.24
   2 5-Amino-4-oxopentanoate => 2 H2O + H+ + Porphobilinogen  (cytoplasm)
   Rhea 24067; KEGG R00036; MetaNetX MNXR103095

4. Hydroxymethylbilane Synthase, EC 2.5.1.61, 4.3.1.8
   H2O + 4 Porphobilinogen => Hydroxymethylbilane + 4 Ammonium  (cytoplasm)
   Rhea 13188; KEGG R00084; MetaNetX MNXR100658

5. Uroporphyrinogen-Iii Synthase, EC 4.2.1.75
   Hydroxymethylbilane => H2O + Uroporphyrinogen III  (cytoplasm)
   KEGG R03165; MetaNetX MNXR105139

6. Uroporphyrinogen Decarboxylase (Uroporphyrinogen Iii), EC 4.1.1.37
   4 H+ + Uroporphyrinogen III => 4 CO2 + Coproporphyrinogen III  (cytoplasm)
   KEGG R03197; MetaNetX MNXR105140

Subsystem: Heme synthesis